Pathway: Homologous recombination - Streptococcus cristatus
KEGG pathway soi03440
Organism: Streptococcus cristatus (Prokaryotes > Bacteria > Bacilli > Streptococcus)
Genes are placed on KEGG's reference pathway by orthology. The organism may not use every step.
Class: Genetic Information Processing > Replication and repair

Homologous recombination (HR) is essential for the accurate repair of DNA double-strand breaks (DSBs), potentially lethal lesions. HR takes place in the late S-G2 phase of the cell cycle and involves the generation of a single-stranded region of DNA, followed by strand invasion, formation of a Holliday junction, DNA synthesis using the intact strand as a template, branch migration and resolution. It is investigated that RecA/Rad51 family proteins play a central role. The breast cancer susceptibility protein Brca2 and the RecQ helicase BLM (Bloom syndrome mutated) are tumor suppressors that maintain genome integrity, at least in part, through HR.

## Genes
- I872_05380: single-stranded-DNA-specific exonuclease RecJ [K07462; EC 3.1.-.-]
- I872_00815: single-stranded DNA-binding protein [K03111]
- I872_09030: single-stranded DNA-binding protein [K03111]
- recF (I872_10595): recombination protein F [K03629]
- recO (I872_00100): DNA repair protein RecO [K03584]
- recR (I872_02210): recombination protein RecR [K06187]
- recA (I872_09930): recombinase A [K03553]
- I872_00430: DNA polymerase I [K02335; EC 2.7.7.7]
- ruvA (I872_09960): Holliday junction DNA helicase RuvA [K03550]
- ruvB (I872_00225): Holliday junction DNA helicase RuvB [K03551; EC 5.6.2.4]
- I872_01645: ATP-dependent DNA helicase RecG [K03655; EC 5.6.2.4]
- I872_08810: helicase [K03581; EC 3.1.11.5]
- dnaE (I872_06900): DNA polymerase III DnaE [K02337; EC 2.7.7.7]
- polC (I872_06165): DNA polymerase III PolC [K03763; EC 2.7.7.7]
- I872_00010: DNA polymerase III subunit beta [K02338; EC 2.7.7.7]
- I872_03330: DNA polymerase III subunits gamma and tau [K02343; EC 2.7.7.7]
- holA (I872_07225): DNA polymerase III subunit delta [K02340; EC 2.7.7.7]
- I872_06270: DNA polymerase III subunit delta' [K02341; EC 2.7.7.7]
- I872_08070: primosome assembly protein PriA [K04066; EC 5.6.2.4]
